L-homophenylalanine biosynthesis in Minicystis rosea
Subsystem of Minicystis-rosea (paromita98/RECONSTRUCTION-OF-GENOME-SCALE-METABOLIC-MODEL), a genome-scale metabolic model of Minicystis rosea. It holds 3 reactions and 1 gene.

1. L-phenylalanine:pyruvate aminotransferase (rxn00491_c0), EC 2.6.1.58
   Pyruvate + L-Phenylalanine <-> L-Alanine + Phenylpyruvate  (cytosol)

2. L-tyrosine:pyruvate aminotransferase (rxn16114_c0), EC 2.6.1.58
   Pyruvate + L-Tyrosine <-> L-Alanine + p-hydroxyphenylpyruvate  (cytosol)

3. L-Phenylalanine:2-oxoglutarate aminotransferase (rxn00493_c0), EC 2.6.1.1, 2.6.1.57, 2.6.1.27
   2-Oxoglutarate + L-Phenylalanine <-> L-Glutamate + Phenylpyruvate  (cytosol)
   Genes: NZ_CP016211_1_1309306_1310451